MapMan bin: Lipid metabolism > lipid trafficking > endoplasmic reticulum-plastid lipid transfer > phospholipid transverse translocation > ALA-ALIS flippase complex > regulatory component ALIS
Species: Beta vulgaris
Database: MapMan bin assignment (PLAZA 5.0)
Identifier: 5.8.2.1.1.2
Parent bin: Lipid metabolism > lipid trafficking > endoplasmic reticulum-plastid lipid transfer > phospholipid transverse translocation > ALA-ALIS flippase complex

Genes assigned to this bin (2):
- EL10Ac2g03298
- EL10Ac4g08912
